Pentose phosphate pathway in Halogeometricum limi

Class: Carbohydrate degradation. Proteins placed by automatic annotation (unreviewed entries).

Sub-pathway: D-ribose 5-phosphate from D-ribulose 5-phosphate (non-oxidative stage)
Step 1 of 1: ribose-5-phosphate isomerase (EC 5.3.1.6). Genes: rpiA (SAMN04488124_0324, A0A1I6FUT5)
  aldehydo-D-ribose 5-phosphate = D-ribulose 5-phosphate [RHEA:14657]

Sub-pathway: D-ribulose 5-phosphate from D-glucose 6-phosphate (oxidative stage)
Step 1 of 3: glucose-6-phosphate dehydrogenase [NAD(P)(+)] (EC 1.1.1.363). Genes: SAMN04488124_0655 (A0A1I6G0D7)
  D-glucose 6-phosphate + NAD(+) = 6-phospho-D-glucono-1,5-lactone + NADH + H(+) [RHEA:38215]

Not placed at a step:
Member: phosphogluconate dehydrogenase (NAD(+)-dependent, decarboxylating) (EC 1.1.1.343). Genes: SAMN04488124_3657 (A0A1I6ITQ2)
  6-phospho-D-gluconate + NAD(+) = D-ribulose 5-phosphate + CO2 + NADH [RHEA:33023]
